A KEGG organism pathway
Organism: Croceicoccus naphthovorans (Prokaryotes > Bacteria > Alphaproteobacteria > Croceicoccus)
The steps and any description are KEGG's general ones. This genome's genes are matched to them by orthology.
Only part of this genome's gene assignments is listed here.

Reaction sequence 1 (genes listed for only part of it)
Step 1: Nitrate => Nitrite. Reaction R00791 or R00794 or R00796 or R00798.
Step 2: Nitrite => Ammonia. Ammonia + 3 NAD+ + 2 H2O <=> Nitrite + 3 NADH + 3 H+ (R00787, EC 1.7.1.4). Catalysed by nitrite reductase [NAD(P)H] small subunit: AB433_01155; nitrite reductase [NAD(P)H] large subunit: AB433_01160. Alternatively: Ammonia + 3 NADP+ + 2 H2O <=> Nitrite + 3 NADPH + 3 H+ (R00789, EC 1.7.1.4). Catalysed by nitrite reductase [NAD(P)H] small subunit: AB433_01155; nitrite reductase [NAD(P)H] large subunit: AB433_01160.

Further reactions
Ammonia => L-Glutamine. ATP + L-Glutamate + Ammonia <=> ADP + Orthophosphate + L-Glutamine (R00253, EC 6.3.1.2). Catalysed by glutamine synthetase: glnA (AB433_13660).
L-Glutamate <=> Ammonia. L-Glutamate + NAD+ + H2O <=> 2-Oxoglutarate + Ammonia + NADH + H+ (R00243, EC 1.4.1.2). Catalysed by glutamate dehydrogenase: AB433_06620.
L-Glutamate <=> Ammonia. L-Glutamate + NADP+ + H2O <=> 2-Oxoglutarate + Ammonia + NADPH + H+ (R00248, EC 1.4.1.13, 1.4.1.4). Catalysed by glutamate dehydrogenase (NADP+): AB433_05855; glutamate synthase (NADPH) large chain: AB433_16940; glutamate synthase (NADPH) small chain: gltD (AB433_16945).
L-Glutamine => L-Glutamate. 2 L-Glutamate + NADP+ <=> L-Glutamine + 2-Oxoglutarate + NADPH + H+ (R00114, EC 1.4.1.13). Catalysed by glutamate synthase (NADPH) large chain: AB433_16940; glutamate synthase (NADPH) small chain: gltD.
CO2 => HCO3-. HCO3- + H+ <=> CO2 + H2O (R10092, EC 4.2.1.1). Catalysed by carbonic anhydrase: AB433_04455, AB433_08865.
HCO3- + Cyanate => Carbamate. Cyanate + H+ + HCO3- <=> CO2 + Carbamate (R03546, EC 4.2.1.104). Catalysed by cyanate lyase: AB433_01165.
2-Nitropropane => Nitrite. Ethylnitronate + Oxygen + Reduced FMN <=> Acetaldehyde + Nitrite + FMN + H2O (R00025, EC 1.13.12.16). Catalysed by nitronate monooxygenase: AB433_11410.

Other genes on the map
AB433_01195: nitrate ABC transporter substrate-binding protein [K15576]
AB433_01185: ABC transporter ATPase [K15578; EC 7.3.2.4]

This pathway is Nitrogen metabolism - Croceicoccus naphthovorans.
KEGG pathway cna00910
Class: Metabolism > Energy metabolism

The biological process of the nitrogen cycle is a complex interplay among different microorganisms catalyzing different reactions, where nitrogen is found in various oxidation states ranging from +5 in nitrate to -3 in ammonia. The core nitrogen cycle involves four reduction pathways and two oxidation pathways. Nitrogen fixation is the process of reducing atmospheric molecular nitrogen to ammonia, a biologically useful reduced form incorporated into amino acids and other vital compounds. The ability of fixing atmospheric nitrogen by the nitrogenase enzyme complex is present in restricted prokaryotes (diazotrophs). The other reduction pathways are assimilatory nitrate reduction and dissimilatory nitrate reduction both for conversion to ammonia, and denitrification. Denitrification is a respiration in which nitrate or nitrite is reduced as a terminal electron acceptor under low oxygen or anoxic conditions, producing gaseous nitrogen compounds (N2, NO and N2O) to the atmosphere. The two oxidation pathways are nitrification and anaerobic ammonium oxidation (anammox). Nitrification is the oxidation of ammonia (NH3) with oxygen into nitrite followed by the oxidation of nitrite into nitrate. The first step is performed by ammonia-oxidizing microorganisms (e.g., Nitrosomonas and Nitrosococcus) and the second step by nitrite-oxidizing microorganisms (e.g., Nitrobacter). Anammox is a biochemical process of oxidizing ammonium (NH4+) into dinitrogen gas (N2) using nitrite as an electron acceptor. It occurs in the anammoxosome, a membrane bound compartment inside the cytoplasm, of anammox bacteria (e.g., Planctomycetes).

Modules complete in this genome
Assimilatory nitrate reduction, nitrate => ammonia (M00531)
